# Sulfur metabolism - Thermoanaerobacter sp. X514
KEGG pathway tex00920
Organism: Thermoanaerobacter sp. X514 (Prokaryotes > Bacteria > Clostridia > Thermoanaerobacter)
The steps and any description are KEGG's general ones. This genome's genes are matched to them by orthology.
Class: Metabolism > Energy metabolism

Sulfur is an essential element for life and the metabolism of organic sulfur compounds plays an important role in the global sulfur cycle. Sulfur occurs in various oxidation states ranging from +6 in sulfate to -2 in sulfide (H2S). Sulfate reduction can occur in both an energy consuming assimilatory pathway and an energy producing dissimilatory pathway. The assimilatory pathway, which is found in a wide range of organisms, produces reduced sulfur compounds for the biosynthesis of S-containing amino acids and does not lead to direct excretion of sulfide. In the dissimilatory pathway, which is restricted to obligatory anaerobic bacterial and archaeal lineages, sulfate (or sulfur) is the terminal electron acceptor of the respiratory chain producing large quantities of inorganic sulfide. Both pathways start from the activation of sulfate by reaction with ATP to form adenylyl sulfate (APS). In the assimilatory pathway APS is converted to 3'-phosphoadenylyl sulfate (PAPS) and then reduced to sulfite, and sulfite is further reduced to sulfide by the assimilatory sulfite reductase. In the dissimilatory pathway APS is directly reduced to sulfite, and sulfite is further reduced to sulfide by the dissimilatory sulfite reductase. The capacity for oxidation of sulfur is quite widespread among bacteria and archaea, comprising phototrophs and chemolithoautotrophs. The SOX (sulfur-oxidation) system is a well-known sulfur oxidation pathway and is found in both photosynthetic and non-photosynthetic sulfur-oxidizing bacteria. Green sulfur bacteria and purple sulfur bacteria carry out anoxygenic photosynthesis with reduced sulfur compounds such as sulfide and elemental sulfur, as well as thiosulfate (in some species with the SOX system), as the electron donor for photoautotrophic growth. In some chemolithoautotrophic sulfur oxidizers (such as Thiobacillus denitrificans), it has been suggested that dissimilatory sulfur reduction enzymes operate in the reverse direction, forming a sulfur oxidation pathway from sulfite to APS and then to sulfate.

## Cysteine biosynthesis, serine => cysteine (module M00021, complete in this genome)
(1) L-Serine => O-Acetyl-L-serine. L-Serine + Acetyl-CoA <=> O-Acetyl-L-serine + CoA (R00586, EC 2.3.1.30). Catalysed by serine O-acetyltransferase: Teth514_0845.
(2) O-Acetyl-L-serine + Hydrogen sulfide => L-Cysteine. O-Acetyl-L-serine + Hydrogen sulfide <=> L-Cysteine + Acetate (R00897, EC 2.5.1.47). Catalysed by cysteine synthase: Teth514_1448, Teth514_1150, Teth514_0771.

## Further reactions
Sulfite <=> Hydrogen sulfide. Hydrogen sulfide + 3 NADP+ + 3 H2O <=> Sulfite + 3 NADPH + 3 H+ (R00858, EC 1.8.1.2). Catalysed by anaerobic sulfite reductase subunit C: Teth514_0287; anaerobic sulfite reductase subunit A: Teth514_0285; anaerobic sulfite reductase subunit B: Teth514_0286.
3'-Phosphoadenylyl sulfate => Adenylyl sulfate. 3'-Phosphoadenylyl sulfate + H2O <=> Adenylyl sulfate + Orthophosphate (R00508, EC 3.1.3.7). Catalysed by bifunctional oligoribonuclease and PAP phosphatase NrnA: Teth514_1643.
Sulfite <=> Hydrogen sulfide. Sulfite + 3 NADH + 3 H+ <=> Hydrogen sulfide + 3 NAD+ + 3 H2O (R10146). Catalysed by anaerobic sulfite reductase subunit C: Teth514_0287; anaerobic sulfite reductase subunit A: Teth514_0285; anaerobic sulfite reductase subunit B: Teth514_0286.
L-Homoserine => O-Succinyl-L-homoserine. Succinyl-CoA + L-Homoserine <=> CoA + O-Succinyl-L-homoserine (R01777, EC 2.3.1.46). Catalysed by homoserine O-acetyltransferase/O-succinyltransferase: Teth514_0977.

## Compounds on the reference map, across all species
Acetate; Succinate; 3'-Phosphoadenylyl sulfate; Adenosine 3',5'-bisphosphate; Sulfate; L-Serine; Acetaldehyde; Sulfur; Sulfite; L-Cysteine; L-Homocysteine; Adenylyl sulfate; Taurine; L-Homoserine; Hydrogen sulfide; Thiosulfate; Methanethiol; Dimethyl sulfide; O-Acetyl-L-serine; O-Succinyl-L-homoserine; Trithionate; Tetrathionate; 2-(Methylthio)ethanesulfonate; S,S-Dimethyl-beta-propiothetin; 3-(Methylthio)propanoate; Dimethyl sulfone; Dimethyl sulfoxide; Methanesulfonic acid; Alkanesulfonate; Polysulfide; 3-(Methylthio)propanoyl-CoA; 3-(Methylthio)acryloyl-CoA

## Modules complete in this genome
Cysteine biosynthesis, serine => cysteine (M00021)
